Organism: Chromochloris zofingiensis
Source: CzofingiensisCyc enzyme list, placed on PMN pathways by enzyme name (computationally predicted pathway/genome database)

Steps:
1. ammonium + L-glutamate + ATP => H+ + L-glutamine + ADP + phosphate (EC 6.3.1.2)
   enzyme: glutamine synthetase, encoded by Cz14g20030, Cz01g04100, Cz12g28130, Cz11g09250
2. 2 ATP + L-glutamine + hydrogen carbonate + H2O => L-glutamate + carbamoyl phosphate + 2 ADP + phosphate + 2 H+ (EC 6.3.5.5)
   enzyme: carbamoyl phosphate synthetase, encoded by Cz09g15100, Cz14g20250
3. L-ornithine + carbamoyl phosphate <=> H+ + L-citrulline + phosphate (EC 2.1.3.3)
   enzyme: ornithine carbamoyltransferase, encoded by Cz07g25030, Cz10g20020
   follows step 8
4. L-citrulline [in] => L-citrulline [out]
   enzyme: arginine/citrulline exchanger, encoded by UNPLg00211
5. L-citrulline [in] => L-citrulline [out]
   no enzyme is linked to this step in the database
6. H+ + L-citrulline + phosphate => L-ornithine + carbamoyl phosphate (EC 2.1.3.3)
   no enzyme is linked to this step in the database
7. L-ornithine [in] => L-ornithine [out]
   no enzyme is linked to this step in the database
8. L-ornithine [in] => L-ornithine [out]
   enzyme: ornithine/ornithine exchanger, encoded by UNPLg00211
9. carbamoyl phosphate + ADP + H2O + H+ <=> ammonium + hydrogen carbonate + ATP (EC 2.7.2.2)
   enzyme: carbamate kinase, encoded by Cz09g15100, Cz07g25020, Cz14g20250
   follows step 6

Genes (10): Cz14g20030, Cz01g04100, Cz12g28130, Cz11g09250, Cz09g15100, Cz14g20250, Cz07g25030, Cz10g20020, UNPLg00211, Cz07g25020

This is the pathway ornithine-citrulline shuttle

Identifier: PWY-7060
Pathway class: Photosynthesis
Linked pathways: CO2 -> Calvin-Benson-Bassham cycle

Summary (from the reference record of this pathway):
In plants photorespiratory glycine oxidation in leaf mitochondria yields ammonia in large amounts. The excessive amount of cytotoxic ammonia inside mitochondria is refixed into glutamate in the chloroplasts [PMID 19555410] since the critical enzyme glutamate synthase (GOGAT) is exclusively located in the chloroplasts. However our knowledge about how ammonia is shuffled from mitochondria into chloroplasts is incomplete. The original thoughts are that ammonia itself is either actively or passively transported into chloroplasts and it is in the chloroplasts where ammonia is refixed. Two other proposals emerged since the discovery of a mitochondrial localized glutamine synthase which suggested that ammonia is refixed into glutamine within mitochondria [PMID 15273293] and transported, in the form of either glutamine [PMID 16143558] or citrulline [PMID 15273293, 8278506] into chloroplasts thereafter. In the form of citrulline, the ornithine-citrulline shuttle not only transfers ammonia from mitochondria to chloroplasts, it also simultaneously transfers one molecule of CO2 that is released from photorespiration back into chloroplasts for refixation. However, this proposed dual-functional shuttle comes with an energy cost. Comparing to the conventional proposal of direct ammonia transfer, it would consume two additional molecules of ATP. On the other hand, the glutamine-glutamate shuttle although only transfers ammonia would not cost any additional energy [PMID 16143558]. Up to date, there is not enough evidence to distinguish which one(s) of the three scenarios operate in vivo.
